# Lipoic acid metabolism - Corynebacterium argentoratense
KEGG pathway caz00785
Organism: Corynebacterium argentoratense (Prokaryotes > Bacteria > Actinomycetota > Corynebacterium)
Derived from the reference map by orthology, which does not show that the pathway is active here.
Class: Metabolism > Metabolism of cofactors and vitamins

[Pyruvate oxidation, pyruvate => acetyl-CoA (module M00307, complete in this genome)]
(1) Pyruvate + Thiamin diphosphate => 2-(alpha-Hydroxyethyl)thiamine diphosphate. Pyruvate + Thiamin diphosphate <=> 2-(alpha-Hydroxyethyl)thiamine diphosphate + CO2 (R00014, EC 1.2.4.1). Catalysed by pyruvate dehydrogenase E1 component: CARG_07035.
(2) 2-(alpha-Hydroxyethyl)thiamine diphosphate + Enzyme N6-(lipoyl)lysine <=> [Dihydrolipoyllysine-residue acetyltransferase] S-acetyldihydrolipoyllysine + Thiamin diphosphate (R03270, EC 1.2.4.1). Catalysed by pyruvate dehydrogenase E1 component: CARG_07035.
(3) [Dihydrolipoyllysine-residue acetyltransferase] S-acetyldihydrolipoyllysine => Acetyl-CoA + Enzyme N6-(dihydrolipoyl)lysine. Acetyl-CoA + Enzyme N6-(dihydrolipoyl)lysine <=> CoA + [Dihydrolipoyllysine-residue acetyltransferase] S-acetyldihydrolipoyllysine (R02569, EC 2.3.1.12). Catalysed by pyruvate dehydrogenase E2 component (dihydrolipoyllysine-residue acetyltransferase): CARG_06875.
* Alternative to steps 1-3: Pyruvate => Acetyl-CoA. Pyruvate + CoA + NAD+ <=> Acetyl-CoA + CO2 + NADH + H+ (R00209, EC 1.2.1.104). Catalysed by pyruvate dehydrogenase E1 component: CARG_07035; dihydrolipoyl dehydrogenase: CARG_00790; pyruvate dehydrogenase E2 component (dihydrolipoyllysine-residue acetyltransferase): CARG_06875.
(4) Enzyme N6-(dihydrolipoyl)lysine <=> Enzyme N6-(lipoyl)lysine. Enzyme N6-(dihydrolipoyl)lysine + NAD+ <=> Enzyme N6-(lipoyl)lysine + NADH + H+ (R07618, EC 1.8.1.4). Catalysed by dihydrolipoyl dehydrogenase: CARG_00790.

[Lipoic acid biosynthesis, plants and bacteria, octanoyl-ACP => dihydrolipoyl-E2/H (module M00881, complete in this genome)]
(1) Octanoyl-[acp] => [Lipoyl-carrier protein E2]-N6-octanoyl-L-lysine. Octanoyl-[acp] + Lipoyl-carrier protein E2 <=> [Lipoyl-carrier protein E2]-N6-octanoyl-L-lysine + Acyl-carrier protein (R12427, EC 2.3.1.181). Catalysed by lipoyl(octanoyl) transferase: CARG_06880.
(2) [Lipoyl-carrier protein E2]-N6-octanoyl-L-lysine => Enzyme N6-(dihydrolipoyl)lysine. [Lipoyl-carrier protein E2]-N6-octanoyl-L-lysine + [Fe-S] cluster scaffold protein carrying a [4Fe-4S]2+ cluster + 2 S-Adenosyl-L-methionine + 2 Reduced [2Fe-2S] ferredoxin + 8 H+ <=> Enzyme N6-(dihydrolipoyl)lysine + [Fe-S] cluster scaffold protein + 2 Hydrogen sulfide + 4 Fe2+ + 2 L-Methionine + 2 5'-Deoxyadenosine + 2 Oxidized [2Fe-2S] ferredoxin (R12423, EC 2.8.1.8). Catalysed by lipoyl synthase: CARG_06885.
(3) From the substrate of step 1: Octanoyl-[acp] => [Glycine cleavage system H]-N6-octanoyl-L-lysine. Octanoyl-[acp] + Glycine cleavage system H <=> [Glycine cleavage system H]-N6-octanoyl-L-lysine + Acyl-carrier protein (R12428, EC 2.3.1.181). Catalysed by lipoyl(octanoyl) transferase: CARG_06880.
(4) [Glycine cleavage system H]-N6-octanoyl-L-lysine => Dihydrolipoylprotein. [Glycine cleavage system H]-N6-octanoyl-L-lysine + [Fe-S] cluster scaffold protein carrying a [4Fe-4S]2+ cluster + 2 S-Adenosyl-L-methionine + 2 Reduced [2Fe-2S] ferredoxin + 8 H+ <=> Dihydrolipoylprotein + [Fe-S] cluster scaffold protein + 2 Hydrogen sulfide + 4 Fe2+ + 2 L-Methionine + 2 5'-Deoxyadenosine + 2 Oxidized [2Fe-2S] ferredoxin (R12424, EC 2.8.1.8). Catalysed by lipoyl synthase: CARG_06885.

[Further reactions]
* Dihydrolipoylprotein <=> Lipoylprotein. Dihydrolipoylprotein + NAD+ <=> Lipoylprotein + NADH + H+ (R03815, EC 1.8.1.4). Catalysed by dihydrolipoyl dehydrogenase: CARG_00790.
* 2-Oxoglutarate + Thiamin diphosphate => 3-Carboxy-1-hydroxypropyl-ThPP. 2-Oxoglutarate + Thiamin diphosphate <=> 3-Carboxy-1-hydroxypropyl-ThPP + CO2 (R00621, EC 1.2.4.2). Catalysed by multifunctional 2-oxoglutarate metabolism enzyme: kgd (CARG_03780).
* 3-Carboxy-1-hydroxypropyl-ThPP + Enzyme N6-(lipoyl)lysine <=> [Dihydrolipoyllysine-residue succinyltransferase] S-succinyldihydrolipoyllysine + Thiamin diphosphate (R03316, EC 1.2.4.2). Catalysed by multifunctional 2-oxoglutarate metabolism enzyme: kgd.
* [Dihydrolipoyllysine-residue succinyltransferase] S-succinyldihydrolipoyllysine => Succinyl-CoA + Enzyme N6-(dihydrolipoyl)lysine. Succinyl-CoA + Enzyme N6-(dihydrolipoyl)lysine <=> CoA + [Dihydrolipoyllysine-residue succinyltransferase] S-succinyldihydrolipoyllysine (R02570, EC 2.3.1.61). Catalysed by multifunctional 2-oxoglutarate metabolism enzyme: kgd.

[Modules complete in this genome]
* Pyruvate oxidation, pyruvate => acetyl-CoA (M00307)
* Lipoic acid biosynthesis, plants and bacteria, octanoyl-ACP => dihydrolipoyl-E2/H (M00881)
